Tetrahydrofolate biosynthesis in Stenotrophomonas pictorum JCM 9942

Class: Cofactor biosynthesis. Proteins placed by automatic annotation (unreviewed entries).

Sub-pathway: 2-amino-4-hydroxy-6-hydroxymethyl-7,8-dihydropteridine diphosphate from 7,8-dihydroneopterin triphosphate
Step 3 of 4: dihydroneopterin aldolase (EC 4.1.2.25); 7,8-dihydroneopterin epimerase (EC 5.1.99.8). Genes: ARC78_02325 (A0A0R0ABD3)
  7,8-dihydroneopterin = 6-hydroxymethyl-7,8-dihydropterin + glycolaldehyde [RHEA:10540]
  7,8-dihydroneopterin = 7,8-dihydromonapterin [RHEA:45328]

Sub-pathway: 7,8-dihydrofolate from 2-amino-4-hydroxy-6-hydroxymethyl-7,8-dihydropteridine diphosphate and 4-aminobenzoate
Step 1 of 2: dihydropteroate synthase (EC 2.5.1.15). Genes: ARC78_15415 (A0A0R0AD66)
  (7,8-dihydropterin-6-yl)methyl diphosphate + 4-aminobenzoate = 7,8-dihydropteroate + diphosphate [RHEA:19949]
Step 2 of 2: tetrahydrofolate synthase (EC 6.3.2.17); dihydrofolate synthase (EC 6.3.2.12). Genes: ARC78_00795 (A0A0R0AFL6)
  (6S)-5,6,7,8-tetrahydrofolyl-(gamma-L-Glu)(n) + L-glutamate + ATP = (6S)-5,6,7,8-tetrahydrofolyl-(gamma-L-Glu)(n+1) + ADP + phosphate + H(+) [RHEA:10580]
  7,8-dihydropteroate + L-glutamate + ATP = 7,8-dihydrofolate + ADP + phosphate + H(+) [RHEA:23584]
  (6R)-5,10-methylenetetrahydrofolyl-(gamma-L-Glu)(n) + L-glutamate + ATP = (6R)-5,10-methylenetetrahydrofolyl-(gamma-L-Glu)(n+1) + ADP + phosphate + H(+) [RHEA:51912]
  10-formyltetrahydrofolyl-(gamma-L-Glu)(n) + L-glutamate + ATP = 10-formyltetrahydrofolyl-(gamma-L-Glu)(n+1) + ADP + phosphate + H(+) [RHEA:51904]

Sub-pathway: 5,6,7,8-tetrahydrofolate from 7,8-dihydrofolate
Step 1 of 1: dihydrofolate reductase (EC 1.5.1.3). Genes: ARC78_11990 (A0A0R0A7P1)
  (6S)-5,6,7,8-tetrahydrofolate + NADP(+) = 7,8-dihydrofolate + NADPH + H(+) [RHEA:15009]

Not placed at a step:
Other members. Genes: ARC78_05425 (A0A0R0AGU7), ARC78_04630 (A0A0R0AU37)
